Organism: Anacardium occidentale
Source: CashewCyc enzyme list, placed on PMN pathways by enzyme name (computationally predicted pathway/genome database)

Reactions in order:
1. L-leucine + 2-oxoglutarate <=> L-glutamate + 4-methyl-2-oxopentanoate (EC 2.6.1.6, 2.6.1.42)
   enzyme: leucine transaminase, encoded by Anaoc.0009s0633, Anaoc.0017s0546, Anaoc.0012s0600, Anaoc.0003s0833, Anaoc.0001s1497, Anaoc.0003s0834, Anaoc.0003s1057, Anaoc.0002s0377, Anaoc.0005s1956
2. 4-methyl-2-oxopentanoate + coenzyme A + NAD+ => isovaleryl-CoA + CO2 + NADH (EC 1.2.1.25)
   no enzyme is linked to this step in the database
3. isovaleryl-CoA + an oxidized electron-transfer flavoprotein + H+ => 3-methylcrotonyl-CoA + a reduced electron-transfer flavoprotein (EC 1.3.8.4)
   enzyme: isovaleryl-CoA dehydrogenase, encoded by Anaoc.0005s1286, Anaoc.0005s1284, Anaoc.0005s1295
4. 3-methylcrotonyl-CoA + hydrogen carbonate + ATP => 3-methylglutaconyl-CoA + ADP + phosphate + H+ (EC 6.4.1.4)
   enzyme: 3-methylcrotonyl-CoA carboxylase, encoded by Anaoc.0003s1382, Anaoc.0011s0525, Anaoc.0004s0849
5. H2O + 3-methylglutaconyl-CoA => (S)-3-hydroxy-3-methylglutaryl-CoA (EC 4.2.1.18)
   enzyme: methylglutaconyl-CoA hydratase, encoded by Anaoc.0004s1595, Anaoc.0016s1099
6. (S)-3-hydroxy-3-methylglutaryl-CoA => acetoacetate + acetyl-CoA (EC 4.1.3.4)
   enzyme: hydroxymethylglutaryl-CoA lyase, encoded by Anaoc.0008s0183, Anaoc.0010s1376

Genes (19): Anaoc.0009s0633, Anaoc.0017s0546, Anaoc.0012s0600, Anaoc.0003s0833, Anaoc.0001s1497, Anaoc.0003s0834, Anaoc.0003s1057, Anaoc.0002s0377, Anaoc.0005s1956, Anaoc.0005s1286, Anaoc.0005s1284, Anaoc.0005s1295, Anaoc.0003s1382, Anaoc.0011s0525, Anaoc.0004s0849, Anaoc.0004s1595, Anaoc.0016s1099, Anaoc.0008s0183, Anaoc.0010s1376

Pathway name: L-leucine degradation I

Identifier: LEU-DEG2-PWY
Pathway class: L-leucine Degradation
Evidence in the reference record: computational

Summary (from the reference record of this pathway):
In plants the branched-chain amino acids, leucine, isoleucine and valine, can be broken down. The end products of the catabolic pathways, acetyl-CoA, propionyl-CoA and acetoacetate, enter the TCA cycle to generate energy. The branched-chain amino acids promote their own degradations, but only during seed germination, senescence, or under sugar starvation. It suggests the degradation pathways provide alternative carbon sources for the plant during severe conditions. In addition, the branched-chain amino acids and their derived alpha-keto acids are cytotoxic. Thus the degradation pathways may be an important detoxification mechanism to prevent their build-up. Degradation of the three branched-chain amino acids shares the same enzymes for the initial steps. All the Arabidopsis enzymes for leucine degradation have been detected in mitochondria [PMID 14764908], suggesting a mitochondrial location of the pathway. A few later step enzymes for isoleucine and valine degradation were not detected in this organelle. Rather, they were found in peroxisomes. It is possible that the degradation of isoleucine and valine spans mitochondria and peroxisomes in Arabidopsis [PMID 14764908]. In some other plants including mung bean and sunflower, isolated peroxisomes can convert labeled branched-chain amino acids to propionyl- and acetyl-CoAs. It indicates peroxisomes could be the sole location of branched-chain amino acid degradation pathways in certain species [PMID 16666252, 16667190].
